Organism: Carica papaya
Source: MapMan bin assignment (PLAZA 5.0)

Adenine phosphoribosyltransferase (4):
Cpa.g.sc217.11, Cpa.g.sc217.12, Cpa.g.sc249.6, Cpa.g.sc29.134

Hypoxanthine/guanine phosphoribosyltransferase (1):
Cpa.g.sc26.119

Adenosine kinase (1):
Cpa.g.sc92.116

MapMan bin: Nucleotide metabolism > purines > salvage pathway
Identifier: 6.1.3
Parent bin: Nucleotide metabolism > purines
Child terms with annotated genes: Nucleotide metabolism > purines > salvage pathway > adenine phosphoribosyltransferase (4); Nucleotide metabolism > purines > salvage pathway > hypoxanthine/guanine phosphoribosyltransferase (1); Nucleotide metabolism > purines > salvage pathway > adenosine kinase (1)
